Organism: Starkeya nomas. Proteins placed by automatic annotation (unreviewed entries).

Other members. Genes: lspA_1 (STARVERO_02963, A0A5S9PG67), lspA_2 (STARVERO_03882, A0A5S9Q1C2)

Pathway: lipoprotein biosynthesis (signal peptide cleavage) (protein modification) in Starkeya nomas.
